# Fructose and mannose metabolism - Desulfurivibrio alkaliphilus
KEGG pathway dak00051
Organism: Desulfurivibrio alkaliphilus (Prokaryotes > Bacteria > Thermodesulfobacteriota > Desulfurivibrio)
Projected from a reference pathway through KEGG orthologs, so not all of it need apply to this organism.
Class: Metabolism > Carbohydrate metabolism

[GDP-Man biosynthesis, Fru-6P => GDP-Man (module M01000, complete in this genome)]
1. D-Fructose 6-phosphate <=> D-Mannose 6-phosphate. D-Mannose 6-phosphate <=> D-Fructose 6-phosphate (R00772, EC 5.3.1.8). Catalysed by mannose-1-phosphate guanylyltransferase / mannose-6-phosphate isomerase: DaAHT2_2373.
2. D-Mannose 6-phosphate <=> D-Mannose 1-phosphate (R01818, EC 5.4.2.8). Catalysed by phosphomannomutase: DaAHT2_0892, DaAHT2_1732.
3. D-Mannose 1-phosphate => GDP-mannose. GTP + D-Mannose 1-phosphate <=> Diphosphate + GDP-mannose (R00885, EC 2.7.7.13). Catalysed by mannose-1-phosphate guanylyltransferase: DaAHT2_0857; mannose-1-phosphate guanylyltransferase: DaAHT2_1834, DaAHT2_1412, DaAHT2_1733; mannose-1-phosphate guanylyltransferase / mannose-6-phosphate isomerase: DaAHT2_2373.

[GDP-L-Fuc biosynthesis, GDP-Man => GDP-L-Fuc (module M01016, complete in this genome)]
1. GDP-mannose => GDP-4-dehydro-6-deoxy-D-mannose. GDP-mannose <=> GDP-4-dehydro-6-deoxy-D-mannose + H2O (R00888, EC 4.2.1.47). Catalysed by GDPmannose 4,6-dehydratase: DaAHT2_0361.
2. GDP-4-dehydro-6-deoxy-D-mannose => GDP-L-fucose. GDP-L-fucose + NADP+ <=> GDP-4-dehydro-6-deoxy-D-mannose + NADPH + H+ (R05692, EC 1.1.1.271). Catalysed by GDP-L-fucose synthase: DaAHT2_0360.

[Further reactions]
  D-Fructose => D-Fructose 6-phosphate. ATP + D-Fructose <=> ADP + D-Fructose 6-phosphate (R00760, EC 2.7.1.4). Catalysed by fructokinase: DaAHT2_1335.
  D-Fructose 6-phosphate => D-Fructose 1,6-bisphosphate. ATP + D-Fructose 6-phosphate <=> ADP + D-Fructose 1,6-bisphosphate (R00756, EC 2.7.1.11). Catalysed by ATP-dependent phosphofructokinase / diphosphate-dependent phosphofructokinase: DaAHT2_1265.
  D-Fructose 1,6-bisphosphate => D-Fructose 6-phosphate. D-Fructose 1,6-bisphosphate + H2O <=> D-Fructose 6-phosphate + Orthophosphate (R00762, EC 3.1.3.11). Catalysed by fructose-1,6-bisphosphatase I: DaAHT2_0468.
  D-Fructose 6-phosphate <=> D-Fructose 1,6-bisphosphate. Diphosphate + D-Fructose 6-phosphate <=> Orthophosphate + D-Fructose 1,6-bisphosphate (R00764, EC 2.7.1.90). Catalysed by ATP-dependent phosphofructokinase / diphosphate-dependent phosphofructokinase: DaAHT2_1265.
  D-Fructose 1,6-bisphosphate <=> D-Glyceraldehyde 3-phosphate. D-Fructose 1,6-bisphosphate <=> Glycerone phosphate + D-Glyceraldehyde 3-phosphate (R01068, EC 4.1.2.13). Catalysed by fructose-bisphosphate aldolase, class II: DaAHT2_0687.
  D-Glyceraldehyde 3-phosphate <=> Glycerone phosphate (R01015, EC 5.3.1.1). Catalysed by triosephosphate isomerase (TIM): DaAHT2_0037.
  D-Fructose 1-phosphate <=> Glycerone phosphate + D-Glyceraldehyde (R02568, EC 4.1.2.13). Catalysed by fructose-bisphosphate aldolase, class II: DaAHT2_0687.
  D-Allose 6-phosphate <=> D-Allulose 6-phosphate (R09030, EC 5.3.1.6). Catalysed by ribose 5-phosphate isomerase B: DaAHT2_1283.

[Modules complete in this genome]
  GDP-L-Fuc biosynthesis, GDP-Man => GDP-L-Fuc (M01016)
  GDP-Man biosynthesis, Fru-6P => GDP-Man (M01000)
